sucrose degradation II (sucrose synthase)

Organism: Zea mays CML52
Source: MaizeGDB_E2P2_CML52 E2P2 pathway table (computationally predicted pathway/genome database)

Identifier: PWY-3801
Pathway class: Sucrose Degradation
Linked pathways: β-D-fructofuranose 6-phosphate -> glycolysis II (from fructose 6-phosphate)
Expected taxonomic range: Cyanobacteriota; Viridiplantae
Evidence in the reference record: experimental

Summary (from the reference record of this pathway):
Oxygen deprivation is a primary stress in plants subjected to flooding. Under low oxygen tensions, plants modify several aspects of their metabolism, in particular by shifting from respiratory to fermentative energy production. Increased activity of the ethanol fermentation pathway from pyruvate allows reoxidation of NADH produced in glycolysis, thus enabling the plant to generate ATP independent of oxidative phosphorylation [PMID 11787018]. Anaerobic treatment of maize seedling was shown to drastically alter the profile of total protein synthesis. In an anaerobic environment 20 proteins, which account for more than 70% of the total translation, are selectively synthesized [PMID 7418006]. Most of the anaerobic proteins identified were found to be enzymes of glycolysis or sugar-phosphate metabolism: sucrose synthase, aldolase, pyruvate decarboxylase, enolase, glucose-6-phosphate isomerase, glyceraldehyde-3-phosphate dehydrogenase, alcohol dehydrogenase [PMID 12509333]. Under anaerobic conditions, sucrose is mobilized from several other pathways to enter glycolysis via its conversion to glucose and fructose. Whereas in an aerobic environment the end-product of glycolysis: pyruvate, is metabolized into acetyl-CoA and carbon dioxide, under anaerobic conditions, pyruvate is metabolized to form either lactate or ethanol. Evidence suggests that the reduction of pyruvate to lactate by lactate dehydrogenase is a minor pathway. Indeed, the lowering of pH concomitant to lactate accumulation is likely to switch off lactate production whilst activating pyruvate decarboxylase involved in the conversion of pyruvate to acetaldehyde, in turn metabolized to ethanol by alcohol dehydrogenase.

Reactions in order:
1. sucrose + UDP + H+ => UDP-α-D-glucose + β-D-fructofuranose (EC 2.4.1.13; SUCROSE-SYNTHASE-RXN)
   enzyme: sucrose synthase, encoded by Zm00019ab016430, Zm00019ab167570, Zm00019ab180390, Zm00019ab218430, Zm00019ab242100, Zm00019ab306000, Zm00019ab361400, Zm00019ab379200, Zm00019ab384650, Zm00019ab397460, Zm00019ab403570, Zm00019ab415640
2. UDP-α-D-glucose + diphosphate <=> α-D-glucopyranose 1-phosphate + UTP + H+ (EC 2.7.7.64, 2.7.7.9; GLUC1PURIDYLTRANS-RXN)
   enzyme: UTP-monosaccharide-1-phosphate uridylyltransferase, encoded by Zm00019ab216580, Zm00019ab262480, Zm00019ab298230, Zm00019ab298240, Zm00019ab366360
3. α-D-glucopyranose 1-phosphate <=> D-glucopyranose 6-phosphate (EC 5.4.2.2; PHOSPHOGLUCMUT-RXN)
   enzyme: phosphoglucomutase (alpha-D-glucose-1,6-bisphosphate-dependent), encoded by Zm00019ab053560, Zm00019ab150330, Zm00019ab206380, Zm00019ab294240, Zm00019ab296910, Zm00019ab353780
4. α-D-glucose 6-phosphate <=> β-D-fructofuranose 6-phosphate (EC 5.3.1.9; PGLUCISOM-RXN)
   enzyme: glucose-6-phosphate isomerase, encoded by Zm00019ab057680, Zm00019ab098140, Zm00019ab303680
5. β-D-fructofuranose + ATP => H+ + β-D-fructofuranose 6-phosphate + ADP (EC 2.7.1.4; FRUCTOKINASE-RXN)
   enzyme: fructokinase, encoded by Zm00019ab023050, Zm00019ab048980, Zm00019ab137270, Zm00019ab139640, Zm00019ab250410, Zm00019ab254380, Zm00019ab353250, Zm00019ab359480
   follows step 1

Genes (34): Zm00019ab016430, Zm00019ab167570, Zm00019ab180390, Zm00019ab218430, Zm00019ab242100, Zm00019ab306000, Zm00019ab361400, Zm00019ab379200, Zm00019ab384650, Zm00019ab397460, Zm00019ab403570, Zm00019ab415640, Zm00019ab216580, Zm00019ab262480, Zm00019ab298230, Zm00019ab298240, Zm00019ab366360, Zm00019ab053560, Zm00019ab150330, Zm00019ab206380, Zm00019ab294240, Zm00019ab296910, Zm00019ab353780, Zm00019ab057680, Zm00019ab098140, Zm00019ab303680, Zm00019ab023050, Zm00019ab048980, Zm00019ab137270, Zm00019ab139640, Zm00019ab250410, Zm00019ab254380, Zm00019ab353250, Zm00019ab359480
